Vitamin B12 metabolism in Lactobacillus frumenti DSM 13145
Subsystem of AGORA2 Lactobacillus frumenti DSM 13145, a genome-scale metabolic model of Lactobacillus frumenti DSM 13145, version 2.01. It holds 6 reactions.
Reactions are grouped by the subsystem they have in other AGORA2 strains.

- ATP + Cobinamide + H+ <=> Adenosyl cobinamide + triphosphate(5-) in the cytoplasm. Cobinamide adenyltransferase (EC 2.5.1.17), no gene assigned.
- Adenosyl cobinamide + ATP => Adenosyl cobinamide phosphate + ADP + H+ in the cytoplasm. Adenosyl cobinamide kinase (EC 2.7.1.156), no gene assigned.
- Adenosyl cobinamide phosphate + GTP + H+ => Adenosine-GDP-cobinamide + Diphosphate in the cytoplasm. Adenosyl cobinamide phosphate guanyltransferase (EC 2.7.1.156), no gene assigned.
- Adenosine-GDP-cobinamide + N1-(alpha-D-ribosyl)-5,6-dimethylbenzimidazole => Adenosylcobalamin + GMP + H+ in the cytoplasm. Adenosylcobalamin 5-phosphate synthase (EC 3.1.3.73), no gene assigned.
- 2 S-Adenosyl-L-methionine + Coproporphyrinogen III => 2 CO2 + 2 5-Deoxyadenosine + 2 L-methionine + Protoporphyrinogen IX in the cytoplasm. Oxygen Independent coproporphyrinogen-III oxidase (EC 1.3.99.22), no gene assigned.
- N1-(5-Phospho-alpha-D-ribosyl)-5,6-dimethylbenzimidazole + H2O => phosphate + N1-(alpha-D-ribosyl)-5,6-dimethylbenzimidazole in the cytoplasm. alpha-ribazole 5-phosphate phosphatase (EC 3.1.3.-), no gene assigned.